L-serine biosynthesis in Pseudorhodoplanes sinuspersici

Class: Amino-acid biosynthesis. Proteins placed by automatic annotation (unreviewed entries).

Sub-pathway: L-serine from 3-phospho-D-glycerate
Step 1 of 3: phosphoglycerate dehydrogenase (EC 1.1.1.95); 2-oxoglutarate reductase (EC 1.1.1.399). Genes: CAK95_28095 (A0A1W6ZYY4)
  (2R)-3-phosphoglycerate + NAD(+) = 3-phosphooxypyruvate + NADH + H(+) [RHEA:12641]
  (R)-2-hydroxyglutarate + NAD(+) = 2-oxoglutarate + NADH + H(+) [RHEA:49612]
Step 2 of 3: phosphoserine transaminase (EC 2.6.1.52). Genes: CAK95_28100 (A0A1W6ZYY5)
  O-phospho-L-serine + 2-oxoglutarate = 3-phosphooxypyruvate + L-glutamate [RHEA:14329]
Step 3 of 3: phosphoserine phosphatase (EC 3.1.3.3). Genes: CAK95_14620 (A0A1W6ZS76)
  O-phospho-D-serine + H2O = D-serine + phosphate [RHEA:24873]
  O-phospho-L-serine + H2O = L-serine + phosphate [RHEA:21208]
